# Histidine metabolism - Prevotella dentalis
KEGG pathway pdt00340
Organism: Prevotella dentalis (Prokaryotes > Bacteria > Bacteroidota > Prevotella)
Derived from the reference map by orthology, which does not show that the pathway is active here.
Class: Metabolism > Amino acid metabolism

Histidine biosynthesis, PRPP => histidine (module M00026, complete in this genome)
(1) 5-Phospho-alpha-D-ribose 1-diphosphate <=> 1-(5-Phospho-D-ribosyl)-ATP. 1-(5-Phospho-D-ribosyl)-ATP + Diphosphate <=> ATP + 5-Phospho-alpha-D-ribose 1-diphosphate (R01071, EC 2.4.2.17). Catalysed by ATP phosphoribosyltransferase: Prede_0672.
(2) 1-(5-Phospho-D-ribosyl)-ATP => Phosphoribosyl-AMP. 1-(5-Phospho-D-ribosyl)-ATP + H2O <=> Phosphoribosyl-AMP + Diphosphate (R04035, EC 3.6.1.31). Catalysed by phosphoribosyl-AMP cyclohydrolase / phosphoribosyl-ATP pyrophosphohydrolase: Prede_0594.
(3) Phosphoribosyl-AMP => 5-(5-Phospho-D-ribosylaminoformimino)-1-(5-phosphoribosyl)-imidazole-4-carboxamide. Phosphoribosyl-AMP + H2O <=> 5-(5-Phospho-D-ribosylaminoformimino)-1-(5-phosphoribosyl)-imidazole-4-carboxamide (R04037, EC 3.5.4.19). Catalysed by phosphoribosyl-AMP cyclohydrolase / phosphoribosyl-ATP pyrophosphohydrolase: Prede_0594.
(4) 5-(5-Phospho-D-ribosylaminoformimino)-1-(5-phosphoribosyl)-imidazole-4-carboxamide <=> N-(5'-Phospho-D-1'-ribulosylformimino)-5-amino-1-(5''-phospho-D-ribosyl)-4-imidazolecarboxamide (R04640, EC 5.3.1.16). Catalysed by phosphoribosylformimino-5-aminoimidazole carboxamide ribotide isomerase: Prede_0592.
(5) N-(5'-Phospho-D-1'-ribulosylformimino)-5-amino-1-(5''-phospho-D-ribosyl)-4-imidazolecarboxamide => D-erythro-1-(Imidazol-4-yl)glycerol 3-phosphate. N-(5'-Phospho-D-1'-ribulosylformimino)-5-amino-1-(5''-phospho-D-ribosyl)-4-imidazolecarboxamide + L-Glutamine <=> D-erythro-1-(Imidazol-4-yl)glycerol 3-phosphate + 1-(5'-Phosphoribosyl)-5-amino-4-imidazolecarboxamide + L-Glutamate (R04558, EC 4.3.2.10). Catalysed by imidazole glycerol-phosphate synthase subunit HisF: Prede_0593; imidazole glycerol-phosphate synthase subunit HisH: Prede_0591.
(6) D-erythro-1-(Imidazol-4-yl)glycerol 3-phosphate => 3-(Imidazol-4-yl)-2-oxopropyl phosphate. D-erythro-1-(Imidazol-4-yl)glycerol 3-phosphate <=> 3-(Imidazol-4-yl)-2-oxopropyl phosphate + H2O (R03457, EC 4.2.1.19). Catalysed by imidazoleglycerol-phosphate dehydratase / histidinol-phosphatase: Prede_1796.
(7) 3-(Imidazol-4-yl)-2-oxopropyl phosphate <=> L-Histidinol phosphate. L-Histidinol phosphate + 2-Oxoglutarate <=> 3-(Imidazol-4-yl)-2-oxopropyl phosphate + L-Glutamate (R03243, EC 2.6.1.9). Catalysed by histidinol-phosphate aminotransferase: Prede_0674.
(8) L-Histidinol phosphate => L-Histidinol. L-Histidinol phosphate + H2O <=> L-Histidinol + Orthophosphate (R03013, EC 3.1.3.15). Catalysed by imidazoleglycerol-phosphate dehydratase / histidinol-phosphatase: Prede_1796.
(9) L-Histidinol => L-Histidinal. L-Histidinol + NAD+ <=> L-Histidinal + NADH + H+ (R03012, EC 1.1.1.23). Catalysed by histidinol dehydrogenase: Prede_0673.
(10) L-Histidinal => L-Histidine. L-Histidinal + H2O + NAD+ <=> L-Histidine + NADH + H+ (R01163, EC 1.1.1.23). Catalysed by histidinol dehydrogenase: Prede_0673.

Modules complete in this genome
- Histidine biosynthesis, PRPP => histidine (M00026)
